Type IVB secretion/DNA transfer system in Aureliella helgolandensis Q31a

Genome GCF_007752135.1 (Planctomycetota); 1 of 7 orthologous groups present.

- DotG, Type IVB secretion/DNA transfer system protein DotG/IcmE, contains pentapeptide repeats (COG1357): Q31a_RS18065 (WP_145080933.1, 647 aa), Q31a_RS18070 (WP_145080935.1, 773 aa), Q31a_RS27550 (WP_145085387.1, 1246 aa)
Not found in this genome: DotC (COG6034), DotD (COG6035), DotE (COG6036), DotF (COG6037), DotH (COG6038), DotN (COG6039)
